Organism: Pseudomonas putida. Proteins placed by automatic annotation (unreviewed entries).

Sub-pathway: (S)-dihydroorotate from bicarbonate
Step 1 of 3: carbamoyl-phosphate synthase (glutamine-hydrolyzing) (EC 6.3.5.5); glutaminase (EC 3.5.1.2). Genes: carA (KF715C_ch51200, A0A1L7NJU3)
  hydrogencarbonate + L-glutamine + 2 ATP + H2O = carbamoyl phosphate + L-glutamate + 2 ADP + phosphate + 2 H(+) [RHEA:18633]
  L-glutamine + H2O = L-glutamate + NH4(+) [RHEA:15889]
Step 1 of 3: carbamoyl-phosphate synthase (glutamine-hydrolyzing) (EC 6.3.5.5); carbamoyl-phosphate synthase (ammonia) (EC 6.3.4.16). Genes: carB (KF715C_ch51190, A0A1L7NJV7)
  hydrogencarbonate + L-glutamine + 2 ATP + H2O = carbamoyl phosphate + L-glutamate + 2 ADP + phosphate + 2 H(+) [RHEA:18633]
  hydrogencarbonate + NH4(+) + 2 ATP = carbamoyl phosphate + 2 ADP + phosphate + 2 H(+) [RHEA:18029]
Step 2 of 3: aspartate carbamoyltransferase (EC 2.1.3.2). Genes: pyrB (KF715C_ch54770, A0A166KLC9)
  carbamoyl phosphate + L-aspartate = N-carbamoyl-L-aspartate + phosphate + H(+) [RHEA:20013]
Step 3 of 3: dihydroorotase (EC 3.5.2.3). Genes: pyrC (KF715C_ch47040, A0A1L7NIL4)
  (S)-dihydroorotate + H2O = N-carbamoyl-L-aspartate + H(+) [RHEA:24296]

Sub-pathway: orotate from (S)-dihydroorotate (quinone route)
Step 1 of 1: dihydroorotate dehydrogenase (quinone) (EC 1.3.5.2). Genes: pyrD (KF715C_ch17340, A0A1L7NA24)
  (S)-dihydroorotate + a quinone = orotate + a quinol [RHEA:30187]

Sub-pathway: UMP from orotate
Step 1 of 2: orotate phosphoribosyltransferase (EC 2.4.2.10). Genes: pyrE (KF715C_ch58110, A0A059UZT0)
  orotidine 5'-phosphate + diphosphate = orotate + 5-phospho-alpha-D-ribose 1-diphosphate [RHEA:10380]
Step 2 of 2: orotidine-5'-phosphate decarboxylase (EC 4.1.1.23). Genes: pyrF (KF715C_ch15200, A0A1L7N9H1)
  orotidine 5'-phosphate + H(+) = UMP + CO2 [RHEA:11596]

Pathway: UMP biosynthesis via de novo pathway (pyrimidine metabolism) in Pseudomonas putida.
